L-valine biosynthesis in Pseudomonas jilinensis

Class: Amino-acid biosynthesis. Proteins placed by automatic annotation (unreviewed entries).

Sub-pathway: L-valine from pyruvate
Step 1 of 4: acetolactate synthase (EC 2.2.1.6). Genes: C2846_14210 (A0A396RUH0), C2846_14205 (A0A396RUZ6)
  2 pyruvate + H(+) = (2S)-2-acetolactate + CO2 [RHEA:25249]
Step 2 of 4: ketol-acid reductoisomerase (NADP(+)) (EC 1.1.1.86); ketol-acid reductoisomerase [NAD(P)(+)] (EC 1.1.1.383). Genes: ilvC (C2846_14200, A0A396RUJ6)
  (2R)-2,3-dihydroxy-3-methylbutanoate + NADP(+) = (2S)-2-acetolactate + NADPH + H(+) [RHEA:22068]
  (2R,3R)-2,3-dihydroxy-3-methylpentanoate + NADP(+) = (S)-2-ethyl-2-hydroxy-3-oxobutanoate + NADPH + H(+) [RHEA:13493]
Step 3 of 4: dihydroxy-acid dehydratase (EC 4.2.1.9). Genes: ilvD (C2846_03915, A0A396RZV1)
  (2R,3R)-2,3-dihydroxy-3-methylpentanoate = (S)-3-methyl-2-oxopentanoate + H2O [RHEA:27694]
  (2R)-2,3-dihydroxy-3-methylbutanoate = 3-methyl-2-oxobutanoate + H2O [RHEA:24809]
Step 4 of 4: branched-chain-amino-acid transaminase (EC 2.6.1.42). Genes: ilvE (C2846_00755, A0A396S5Z0)
  L-isoleucine + 2-oxoglutarate = (S)-3-methyl-2-oxopentanoate + L-glutamate [RHEA:24801]
  L-leucine + 2-oxoglutarate = 4-methyl-2-oxopentanoate + L-glutamate [RHEA:18321]
  L-valine + 2-oxoglutarate = 3-methyl-2-oxobutanoate + L-glutamate [RHEA:24813]
